Methylglyoxal Metabolism in Aeromonas fluvialis LMG 24681
Subsystem of EMBL GEMs Aeromonas fluvialis LMG 24681, a genome-scale metabolic model of Aeromonas fluvialis LMG 24681. It holds 4 reactions and 6 genes.
The model file names no subsystems; reactions are grouped by the subsystem or pathway that their identifiers have in BiGG, VMH, KEGG or MetaCyc, so a group may be only a fragment of its pathway.

reaction | equation | compartment | EC | gene rule | PMID
MGSA: Methylglyoxal synthase | Dihydroxyacetone phosphate -> Methylglyoxal + Phosphate | cytosol | 4.2.3.3 | WP_042011950.1 (can also be spontaneous) | -
ALR2: Aldose reductase (methylglyoxal) | H+ + Methylglyoxal + Nicotinamide adenine dinucleotide phosphate - reduced -> Acetol + Nicotinamide adenine dinucleotide phosphate | cytosol | 1.1.1.- | WP_042011144.1 or WP_042013241.1 | -
LGTHL: Lactoylglutathione lyase | Reduced glutathione + Methylglyoxal -> (R)-S-Lactoylglutathione | cytosol | 4.4.1.5 | WP_042011128.1 | -
GLYOX: Hydroxyacylglutathione hydrolase | H2O + (R)-S-Lactoylglutathione -> Reduced glutathione + H+ + D-Lactate | cytosol | 3.1.2.6 | WP_042011056.1 or WP_042011290.1 | -

Genes: WP_042011144.1, WP_042013241.1, WP_042011056.1, WP_042011290.1, WP_042011128.1, WP_042011950.1